# Hs6st3
Organism: Rattus norvegicus (translated from human by orthology)
Evidence: text mining, prediction, high-throughput screens or automatic expansion of pathway diagrams; not curated as such by hand
Identifier: A0A8I5ZN51

Text-mined or predicted regulation:
1. Transcription factors without a cited paper, each regulates transcription of Hs6st3: A0A8I5ZMQ8, A6IHU9, Egr1, Epas1, Foxa1, Gata2, Gata3, Hnf4a, Prdm14, Tfap2c [PAZAR, DoRothEA confidence D]